Organism: Chitinophaga parva. Proteins placed by automatic annotation (unreviewed entries).

Member: apolipoprotein N-acyltransferase (EC 2.3.1.269). Genes: lnt (DCC81_07175, A0A2T7BNI5)
  N-terminal S-1,2-diacyl-sn-glyceryl-L-cysteinyl-[lipoprotein] + a glycerophospholipid = N-acyl-S-1,2-diacyl-sn-glyceryl-L-cysteinyl-[lipoprotein] + a 2-acyl-sn-glycero-3-phospholipid + H(+) [RHEA:48228]

Pathway: lipoprotein biosynthesis (N-acyl transfer) (protein modification) in Chitinophaga parva.
